Gut microbiome atlas model msp_0791: Fructose and mannose metabolism
Organism: unclassified Oscillibacter (metagenomic species pangenome msp_0791)
5 reactions.
The model file names no subsystems; reactions are grouped by the subsystem or pathway that their identifiers have in BiGG, VMH, KEGG or MetaCyc, so a group may be only a fragment of its pathway.

1. L-Fuculose-1-phosphate lactaldehyde-lyase, EC 4.1.2.17
   L-Fuculose1-phosphate <=> Glycerone-phosphate + L-Lactaldehyde  (cytosol)

2. D-sorbitol-6-phosphate:NAD 2-oxidoreductase, EC 1.1.1.140
   NAD + Sorbitol 6-phosphate <=> NADH + H+ + D-fructose-6-phosphate  (cytosol)

3. Protein-N(pai)-phosphohistidine:sugar N(pai)-phosphotransferase, EC 2.7.1.69
   H+ + D-Mannose + Protein N-pros-phosphohistidine => D-mannose-6-phosphate + Protein histidine  (cytosol)

4. Protein-N(pai)-phosphohistidine:sugar N(pai)-phosphotransferase, EC 2.7.1.69
   H+ + D-Fructose + Protein N-pros-phosphohistidine => D-fructose-1-phosphate + Protein histidine  (cytosol)

5. D-Fructose 1-phosphate D-glyceraldehyde-3-phosphate-lyase, EC 4.1.2.13
   D-fructose-1-phosphate => Glycerone-phosphate + D-Glyceraldehyde  (cytosol)